FAM199X
Organism: Homo sapiens
Evidence: text mining, prediction, high-throughput screens or automatic expansion of pathway diagrams; not curated as such by hand
Identifier: Q6PEV8
Protein name: Protein FAM199X

Text-mined or predicted regulation:
E2F4 (Transcription factor E2F4) regulates transcription of FAM199X [HTRIdb, PAZAR, DoRothEA confidence D; PMID 17531812]
Transcription factors without a cited paper, each regulates transcription of FAM199X: CEBPA, CTCF, ETS1, FOXP1 [PAZAR, DoRothEA confidence D]